# Cytoskeleton organisation > nuclear dynamics > nuclear movement > myosin-SUN-WIP adaptor (WIT)

Organism: Tripterygium wilfordii
Source: MapMan bin assignment (PLAZA 5.0)

Genes assigned to this bin (3):
- TWI32G1231
- TWI34G0100
- TWI75G0211

Identifier: 20.4.2.2
Parent bin: Cytoskeleton organisation > nuclear dynamics > nuclear movement
